Protein neddylation in Aphanomyces invadans

Class: Protein modification. Proteins placed by automatic annotation (unreviewed entries).

Other members. Genes: DYB32_003644 (A0A3R7D2E6)
